UMP biosynthesis via salvage pathway in Maritimibacter fusiformis

Class: Pyrimidine metabolism. Proteins placed by automatic annotation (unreviewed entries).

Sub-pathway: UMP from uracil
Step 1 of 1: uracil phosphoribosyltransferase (EC 2.4.2.9). Genes: upp (FVF75_12710, A0A5D0RFW8)
  UMP + diphosphate = 5-phospho-alpha-D-ribose 1-diphosphate + uracil [RHEA:13017]
